EMBL GEMs Pseudooceanicola batsensis HTCC2597: Transport, extracellular
Organism: Pseudooceanicola batsensis HTCC2597
16 reactions and 13 genes.
The model file names no subsystems; reactions are grouped by the subsystem or pathway that their identifiers have in BiGG, VMH, KEGG or MetaCyc, so a group may be only a fragment of its pathway.

1. Acetaldehyde reversible transport
   Acetaldehyde [extracellular space] ⇌ Acetaldehyde [cytosol]
   Genes: none (spontaneous)

2. L arganine reversible transport via proton symport
   L-Arginine [extracellular space] + H+ [extracellular space] → L-Arginine [cytosol] + H+ [cytosol]
   Genes: WP_007803442.1

3. Benzoate transport (diffusion)
   Benzoate [extracellular space] ⇌ Benzoate [cytosol]
   Genes: none (spontaneous)

4. CO2 transporter via diffusion
   CO2 [extracellular space] ⇌ CO2 [cytosol]
   Genes: none (spontaneous)

5. Deoxyribose transport via ABC system
   ATP [cytosol] + H2O [cytosol] + Deoxyribose [extracellular space] → ADP [cytosol] + H+ [cytosol] + Phosphate [cytosol] + Deoxyribose [cytosol]

6. Ethanolamine transport via diffusion  extracellular
   Ethanolamine [extracellular space] ⇌ Ethanolamine [cytosol]

7. H2O transport via diffusion
   H2O [extracellular space] ⇌ H2O [cytosol]
   Genes: none (spontaneous)

8. H2St
   Hydrogen sulfide [extracellular space] ⇌ Hydrogen sulfide [cytosol]
   Genes: none (spontaneous)

9. Potassium reversible transport  via proton symport
   H+ [extracellular space] + Potassium [extracellular space] → H+ [cytosol] + Potassium [cytosol]
   Genes: WP_009805634.1 or WP_009805981.1

10. Sodium proton antiporter  HNA is 11
   Sodium [cytosol] + H+ [extracellular space] → H+ [cytosol] + Sodium [extracellular space]
   Genes: WP_009805670.1 or WP_009806001.1 or WP_009806002.1 or WP_009806003.1 or WP_009806004.1 or WP_009806005.1 or WP_009806006.1

11. Ammonia reversible transport
   Ammonium [extracellular space] ⇌ Ammonium [cytosol]
   Genes: none (spontaneous)

12. O2 transport  diffusion
   O2 [extracellular space] ⇌ O2 [cytosol]
   Genes: none (spontaneous)

13. Phosphate reversible transport via symport
   H+ [extracellular space] + Phosphate [extracellular space] ⇌ H+ [cytosol] + Phosphate [cytosol]
   Genes: WP_009803823.1

14. SO4t4 2
   2 Sodium [extracellular space] + Sulfate [extracellular space] → 2 Sodium [cytosol] + Sulfate [cytosol]
   Genes: WP_084658943.1

15. Spermidine transport out via proton antiport
   Spermidine [cytosol] + H+ [extracellular space] → H+ [cytosol] + Spermidine [extracellular space]
   Genes: WP_009804285.1

16. Succinate transport out via proton antiport
   Succinate [cytosol] + H+ [extracellular space] → H+ [cytosol] + Succinate [extracellular space]